Pathway: Integrated stress response (ISR) signaling pathway - Oncorhynchus tshawytscha (Chinook salmon)
KEGG pathway otw04156
Organism: Oncorhynchus tshawytscha (Chinook salmon) (Eukaryotes > Animals > Fishes > other Teleostei)
Projected from a reference pathway through KEGG orthologs, so not all of it need apply to this organism.
Class: Cellular Processes > Cell growth and death

## Genes
* 112250468: eukaryotic translation initiation factor 2 subunit 1 [K03237]
* eif2s1a (112256881): eukaryotic translation initiation factor 2 subunit 1a [K03237]
* 112261564: eukaryotic translation initiation factor 2 subunit 1 [K03237]
* 112215821: eukaryotic translation initiation factor 2 subunit 2 [K03238]
* 112254109: eukaryotic translation initiation factor 2 subunit 2 [K03238]
* eif2s2 (112266943): eukaryotic translation initiation factor 2 subunit 2 [K03238]
* 112257480: translation initiation factor eIF-2B subunit alpha isoform X1 [K03239]
* 112262886: translation initiation factor eIF-2B subunit alpha [K03239]
* eif2b5 (112260921): translation initiation factor eIF-2B subunit epsilon [K03240]
* eif2b3 (112226946): translation initiation factor eIF-2B subunit gamma [K03241]
* 112260462: translation initiation factor eIF-2B subunit gamma [K03241]
* eif2s3 (112215429): translation initiation factor 2 subunit 3 [K03242]
* 112247557: translation initiation factor 2 subunit 3 [K03242]
* eif2b4 (112217964): translation initiation factor eIF-2B subunit delta [K03680]
* 112249873: translation initiation factor eIF-2B subunit delta-like [K03680]
* 112235304: translation initiation factor eIF-2B subunit beta [K03754]
* 112236225: translation initiation factor eIF-2B subunit beta-like [K03754]
* 121844091: LOW QUALITY PROTEIN: translation initiation factor eIF-2B subunit beta-like [K03754]
* 112220698: stress-70 protein, mitochondrial [K04043]
* 112256039: stress-70 protein, mitochondrial [K04043]
* 112225613: 60 kDa heat shock protein, mitochondrial [K04077; EC 5.6.1.7]
* 112238140: 60 kDa heat shock protein, mitochondrial [K04077; EC 5.6.1.7]
* 112217445: heat shock protein HSP 90-beta isoform X1 [K04079]
* 112217874: heat shock protein HSP 90-alpha [K04079]
* 112217876: heat shock protein HSP 90-alpha 1 isoform X1 [K04079]
* hsp90ab1 (112249973): heat shock protein HSP 90-beta isoform X1 [K04079]
* 112250541: heat shock protein HSP 90-alpha [K04079]
* hsp90aa1.1 (112250542): heat shock protein HSP 90-alpha 1 [K04079]
* 112225885: cyclic AMP-dependent transcription factor ATF-4 isoform X1 [K04374]
* atf4a (112240072): cyclic AMP-dependent transcription factor ATF-4 [K04374]
* atf4b (112258481): activating transcription factor 4b isoform X1 [K04374]
* ddit3 (112254144): DNA damage-inducible transcript 3 protein [K04452]
* 112265338: tumor necrosis factor receptor superfamily member 10B-like isoform X1 [K04722]
* 112214774: serine/threonine-protein phosphatase PP1-beta catalytic subunit isoform X1 [K06269; EC 3.1.3.16]
* 112217890: serine/threonine-protein phosphatase PP1-beta catalytic subunit [K06269; EC 3.1.3.16]
* ppp1cab (112223856): protein phosphatase 1, catalytic subunit, alpha isozyme b [K06269; EC 3.1.3.16]
* 112248359: serine/threonine-protein phosphatase PP1-gamma catalytic subunit A [K06269; EC 3.1.3.16]
* 112250506: serine/threonine-protein phosphatase PP1-beta catalytic subunit-like [K06269; EC 3.1.3.16]
* 112258985: serine/threonine-protein phosphatase alpha-2 isoform [K06269; EC 3.1.3.16]
* 112259017: serine/threonine-protein phosphatase alpha-2 isoform [K06269; EC 3.1.3.16]
* 112260058: serine/threonine-protein phosphatase PP1-beta catalytic subunit isoform X1 [K06269; EC 3.1.3.16]
* 112263044: serine/threonine-protein phosphatase PP1-gamma catalytic subunit A [K06269; EC 3.1.3.16]
* mtor (112215922): serine/threonine-protein kinase mTOR isoform X1 [K07203; EC 2.7.11.1]
* 112230310: LOW QUALITY PROTEIN: regulatory-associated protein of mTOR [K07204]
* 112245614: LOW QUALITY PROTEIN: regulatory-associated protein of mTOR-like [K07204]
* chac1 (112236603): glutathione-specific gamma-glutamylcyclotransferase 1 [K07232; EC 4.3.2.7]
* chac2 (112240437): putative glutathione-specific gamma-glutamylcyclotransferase 2 [K07232; EC 4.3.2.7]
* 112257140: glutathione-specific gamma-glutamylcyclotransferase 1 [K07232; EC 4.3.2.7]
* 112262318: glutathione-specific gamma-glutamylcyclotransferase 1-like isoform X1 [K07232; EC 4.3.2.7]
* mlst8 (112224435): target of rapamycin complex subunit lst8 [K08266]
* 112247192: DNA damage-inducible transcript 4 protein-like isoform X1 [K08270]
* ddit4 (112253218): DNA damage-inducible transcript 4 protein [K08270]
* 112214757: gamma-aminobutyric acid receptor-associated protein [K08341]
* 112225868: gamma-aminobutyric acid receptor-associated protein-like 1 [K08341]
* 112229012: gamma-aminobutyric acid receptor-associated protein isoform X1 [K08341]
* 112238146: gamma-aminobutyric acid receptor-associated protein-like 2 [K08341]
* gabarapl2 (112252285): gamma-aminobutyric acid receptor-associated protein-like 2 [K08341]
* 112253764: gamma-aminobutyric acid receptor-associated protein-like 1 [K08341]
* 112260042: gamma-aminobutyric acid receptor-associated protein-like [K08341]
* lonp1 (112251435): lon protease homolog, mitochondrial isoform X1 [K08675; EC 3.4.21.53]
* eif2ak3 (112236837): eukaryotic translation initiation factor 2-alpha kinase 3 [K08860; EC 2.7.11.1]
* 112217632: cyclic AMP-dependent transcription factor ATF-3 [K09032]
* atf3 (112250200): cyclic AMP-dependent transcription factor ATF-3 [K09032]
* 112265403: uncharacterized protein LOC112265403 [K09044]
* atf5b (112266937): uncharacterized protein atf5b [K09044]
* 112219318: endoplasmic reticulum chaperone BiP [K09490; EC 5.6.1.10]
* 112231001: endoplasmic reticulum chaperone BiP [K09490; EC 5.6.1.10]
* telo2 (112224165): telomere length regulation protein TEL2 homolog isoform X1 [K11137]
* akt1s1 (112258995): LOW QUALITY PROTEIN: uncharacterized protein akt1s1 [K16184]
* eif2ak1 (112259470): eukaryotic translation initiation factor 2-alpha kinase 1 isoform X1 [K16194; EC 2.7.11.1]
* eif2ak2 (112253229): interferon-induced, double-stranded RNA-activated protein kinase isoform X1 [K16195; EC 2.7.11.1]
* 112255754: LOW QUALITY PROTEIN: eIF-2-alpha kinase GCN2-like [K16196; EC 2.7.11.1]
* eif2ak4 (112261826): eIF-2-alpha kinase GCN2 [K16196; EC 2.7.11.1]
* ppp1r15b (112215528): protein phosphatase 1 regulatory subunit 15B [K17558]
* 112218266: protein phosphatase 1 regulatory subunit 15B isoform X1 [K17558]
* 112244877: protein phosphatase 1 regulatory subunit 15B [K17558]
* ppp1r15b (112254851): uncharacterized protein LOC112254851 [K17558]
* 112215701: tribbles homolog 2 [K19518]
* 112254763: tribbles homolog 2 [K19518]
* 112222535: growth factor receptor-bound protein 10 isoform X1 [K20064]
* 112228363: growth factor receptor-bound protein 10 isoform X6 [K20064]
* 112238316: growth factor receptor-bound protein 10-like [K20064]
* 112264508: growth factor receptor-bound protein 10 isoform X2 [K20064]
* deptor (112239764): DEP domain-containing mTOR-interacting protein isoform X1 [K20402]
* si:dkeyp-97e7.9 (112254376): DEP domain-containing mTOR-interacting protein isoform X1 [K20402]
* tti1 (112221977): TELO2-interacting protein 1 homolog [K20403]
* fgf21 (112223261): fibroblast growth factor 21 [K22429]
* 112265474: coiled-coil-helix-coiled-coil-helix domain-containing protein 2 [K22758]
* 112267051: coiled-coil-helix-coiled-coil-helix domain-containing protein 2 [K22758]
* chchd10 (112220070): coiled-coil-helix-coiled-coil-helix domain-containing protein 10 [K22759]
* oma1 (112248818): metalloendopeptidase OMA1, mitochondrial [K23010; EC 3.4.24.-]
